Clusters of the STRING functional association network
Organism: Callithrix jacchus

Mitofusin family, and Mitochondrion to lysosome transport: PINK1, RHOT2, MFN1, MFN2, PRKN
Mixed, incl. Pexophagy, and Negative regulation of defense response to virus by host: BNIP3, USP30, PGAM5, BCL2L13, FKBP8, FUNDC1, MUL1
Mixed, incl. Mitochondrial permeability transition pore complex, and TspO/MBR family: VDAC2, PPID, STAR, SLC25A31, TSPO2, VDAC1, TRAP1, SLC25A6, VDAC3, LOC100413276, LOC108593648, TSPO, SLC25A4, SLC25A5, PPIF
Mitochondrial permeability transition pore complex, and Porin, eukaryotic type: VDAC2, PPID, SLC25A31, VDAC1, SLC25A6, VDAC3, LOC100413276, SLC25A4, SLC25A5, PPIF
Eukaryotic porin, and Oxidative phosphorylation uncoupler activity: VDAC2, VDAC1, VDAC3, SLC25A4, SLC25A5
SAM complex, and MICOS complex: ATP9A, APOO, MICOS10, APOOL, PPP1R35, IMMT, MTX3, F7DGY5_CALJA, F7HAR3_CALJA, DNAJC11, ENSCJAP00000053784, SAMM50, MICOS13, ENSCJAP00000063797, CHCHD3, LOC108591279, ENSCJAP00000068769, CCDC9, MTX1, MTX2, CHCHD6
SAM complex: APOO, APOOL, IMMT, MTX3, F7HAR3_CALJA, DNAJC11, ENSCJAP00000053784, SAMM50, MICOS13, ENSCJAP00000063797, CHCHD3, LOC108591279, MTX1, MTX2, CHCHD6
Mitochondrial crista junction: APOO, APOOL, MICOS13, CHCHD3, CHCHD6
Glutathione S-transferase, C-terminal domain, and SAM complex: MTX3, DNAJC11, SAMM50, ENSCJAP00000063797, MTX1, MTX2
Mixed, incl. Respiratory chain complex III assembly, and Acyl carnitine transport: COMTD1, PTRH2, ATPAF2, UQCC2, TTC19, DUS2, COX20, BPTF, SLC25A20, ERBIN, ATP6V1G3, UQCC3, COQ10B, SFXN2, FAM180A, UQCC1, LYRM7, TMEM11, EFHD1, PPA2, SLC25A29
Mixed, incl. Acyl carnitine transport, and FAM180 family: COMTD1, PTRH2, ATPAF2, DUS2, BPTF, SLC25A20, ERBIN, ATP6V1G3, COQ10B, SFXN2, FAM180A, TMEM11, EFHD1, PPA2, SLC25A29
Mixed, incl. Acyl carnitine transport, and FAM180 family: COMTD1, ATPAF2, DUS2, SLC25A20, COQ10B, SFXN2, FAM180A, TMEM11, EFHD1, SLC25A29
Mixed, incl. Coenzyme Q-binding protein COQ10-like, and tRNA-dihydrouridine20 synthase activity: ATPAF2, DUS2, COQ10B, SFXN2, EFHD1
Mixed, incl. Peptidyl-tRNA hydrolase PTH2, and Pyrophosphate hydrolysis: PTRH2, BPTF, ERBIN, ATP6V1G3, PPA2
Respiratory chain complex III assembly: UQCC2, TTC19, UQCC3, UQCC1, LYRM7
Eukaryotic protein of unknown function (DUF953), and PITH domain: ODR4, TXNDC17, ENSCJAP00000068086, ENSCJAP00000073140, ENSCJAP00000074131, TXNL1
Proton-transporting V-type ATPase complex: ATP6V0D2, ATP6V0A1, DMXL2, WDR7, MEAK7, CCDC115, ATP6V0E2, ATP6AP1L, TMEM199, ATP6V0A4, ATP6V1H, ATP6V1C1, ATP6V0D1, RNASEK, ATP6AP1, DMXL1, ATP6V1E1, ROGDI, ATP6V0A2, F7I996_CALJA, F7ENY2_CALJA, VMA21, ATP6V1B1, ATP6V1A, ATP6V1D, ATP6V1G2, ENSCJAP00000053739, ATP6V0C, ATP6V1B2, ATP6V1C2, ATP6V1E2, ATP6V0B, ATP6V1F, ATP6V0E1, ENSCJAP00000069155, ENSCJAP00000069712, CNST, ATP6V1G1, ENSCJAP00000073274, ENSCJAP00000074529, ENSCJAP00000077222, ENSCJAP00000078347, ENSCJAP00000078750
Proton-transporting V-type ATPase complex: ATP6V0D2, ATP6V0A1, MEAK7, ATP6V0E2, ATP6AP1L, ATP6V0A4, ATP6V1H, ATP6V1C1, ATP6V0D1, RNASEK, ATP6AP1, ATP6V1E1, ATP6V0A2, F7I996_CALJA, F7ENY2_CALJA, ATP6V1B1, ATP6V1A, ATP6V1D, ATP6V1G2, ENSCJAP00000053739, ATP6V0C, ATP6V1B2, ATP6V1C2, ATP6V1E2, ATP6V0B, ATP6V1F, ATP6V0E1, ENSCJAP00000069155, ENSCJAP00000069712, CNST, ATP6V1G1, ENSCJAP00000073274, ENSCJAP00000074529, ENSCJAP00000077222, ENSCJAP00000078347, ENSCJAP00000078750
Proton-transporting V-type ATPase complex: ATP6V0D2, ATP6V0A1, MEAK7, ATP6V0E2, ATP6AP1L, ATP6V0A4, ATP6V1H, ATP6V1C1, ATP6V0D1, ATP6AP1, ATP6V1E1, ATP6V0A2, F7ENY2_CALJA, ATP6V1B1, ATP6V1A, ATP6V1D, ATP6V1G2, ENSCJAP00000053739, ATP6V0C, ATP6V1B2, ATP6V1C2, ATP6V1E2, ATP6V0B, ATP6V1F, ATP6V0E1, ENSCJAP00000069155, CNST, ATP6V1G1, ENSCJAP00000073274, ENSCJAP00000074529, ENSCJAP00000077222
ATPase-coupled ion transmembrane transporter activity: ATP6V0D2, ATP6V0A1, ATP6V0E2, ATP6V0A4, ATP6V1H, ATP6V1C1, ATP6V0D1, ATP6AP1, ATP6V1E1, ATP6V0A2, ATP6V1B1, ATP6V1A, ATP6V1D, ATP6V1G2, ATP6V0C, ATP6V1B2, ATP6V1C2, ATP6V1E2, ATP6V0B, ATP6V1F, ENSCJAP00000069155, CNST, ATP6V1G1, ENSCJAP00000073274, ENSCJAP00000074529, ENSCJAP00000077222
Collecting duct acid secretion, and Endosomal lumen acidification: ATP6V0D2, ATP6V0A1, ATP6V0E2, ATP6V0A4, ATP6V1H, ATP6V1C1, ATP6V0D1, ATP6AP1, ATP6V1E1, ATP6V0A2, ATP6V1B1, ATP6V1A, ATP6V1D, ATP6V1G2, ATP6V0C, ATP6V1B2, ATP6V1C2, ATP6V1E2, ATP6V0B, ATP6V1F, ATP6V1G1
Vacuolar proton-transporting V-type ATPase complex: ATP6V0D2, ATP6V0A1, ATP6V0A4, ATP6V1H, ATP6V1C1, ATP6V0D1, ATP6AP1, ATP6V1E1, ATP6V0A2, ATP6V1B1, ATP6V1A, ATP6V1D, ATP6V0C, ATP6V1B2, ATP6V0B, ATP6V1F
Proton-transporting V-type ATPase complex: ATP6V0A1, ATP6V1H, ATP6V1C1, ATP6V0D1, ATP6AP1, ATP6V1A, ATP6V1D, ATP6V0C, ATP6V1B2, ATP6V0B, ATP6V1F
Mixed, incl. V-ATPase proteolipid subunit, and ATP synthase (C/AC39) subunit: ATP6V0A1, ATP6V1H, ATP6V0D1, ATP6AP1, ATP6V0C, ATP6V0B
Amino acids regulate mTORC1: MIOS, SLC38A9, RRAGC, RRAGD, LAMTOR5, SZT2, NPRL2, SEH1L, RRAGB, LAMTOR2, FLCN, DEPDC5, KPTN, NPRL3, WDR24, WDR59, C12orf66, LAMTOR4, DMRTC2, F7FGT1_CALJA, F7AM46_CALJA, CASTOR2, ITFG2, FNIP1, LAMTOR1, CASTOR1, RRAGA, ENSCJAP00000067805, FNIP2, C7orf60, ENSCJAP00000072004, ENSCJAP00000073665, LAMTOR3, ENSCJAP00000077567
Gtr1-Gtr2 GTPase complex, and Ragulator complex: SLC38A9, RRAGC, RRAGD, LAMTOR5, RRAGB, LAMTOR2, FLCN, LAMTOR4, F7FGT1_CALJA, F7AM46_CALJA, FNIP1, LAMTOR1, RRAGA, FNIP2, LAMTOR3
Gtr1/RagA G protein, and Folliculin/SMCR8, longin domain: RRAGC, RRAGD, RRAGB, FLCN, F7AM46_CALJA, FNIP2
Ragulator complex: SLC38A9, LAMTOR5, LAMTOR2, LAMTOR4, LAMTOR1
Seh1-associated complex, and KICSTOR complex: MIOS, SZT2, NPRL2, SEH1L, DEPDC5, KPTN, NPRL3, WDR24, WDR59, C12orf66, DMRTC2, ITFG2
Seh1-associated complex: MIOS, NPRL2, SEH1L, DEPDC5, NPRL3, WDR24, WDR59
Organellar large ribosomal subunit: GFM1, MRPL11, MRPL40, MRPL12, MRPL3, GADD45GIP1, MRPL2, MRPL13, MRPL4, MRPL24, TUFM, MRPL30, MRPL32, MRPL10, MRPL45, MRPL52, MTIF2, MRPL18, MRPL14, MRPL46, MRPL41, TP53I13, MRPL39, MRPL21, MRPL16, MRPL55, MRPL23, MRPL27, MRRF, F7FUZ2_CALJA, F7DCR6_CALJA, F7IM64_CALJA, MRPS9, PRAMEF20, MRPL9, ENSCJAP00000053887, MRPL53, MRPL33, MRPL34, MRPL17, MRPS7, MRPL50, MRPL58, MRPL36, MRPL19, MRPL49, MRPL51, MRPL22, MRPL44, MRPL15, MRPS16, MRPL48, MRPL20, MRPL1
Torsin-1A-interacting protein 1/2, and Extrinsic component of endosome membrane: WDR81, TOR1AIP1, WDR91, SPEN, ERMP1
Mixed, incl. Domain associated with PX domains, and Peptidase S26A, signal peptidase I: IMMP1L, ST6GALNAC3, TSNARE1, HIVEP2, SNX19
Organellar large ribosomal subunit: MRPL11, MRPL40, MRPL12, MRPL3, MRPL2, MRPL13, MRPL4, MRPL24, TUFM, MRPL30, MRPL32, MRPL10, MRPL45, MTIF2, MRPL46, MRPL41, TP53I13, MRPL21, MRPL16, MRPL23, MRPL27, MRRF, F7FUZ2_CALJA, F7DCR6_CALJA, F7IM64_CALJA, MRPS9, PRAMEF20, MRPL9, ENSCJAP00000053887, MRPL33, MRPL34, MRPL17, MRPL58, MRPL36, MRPL19, MRPL49, MRPL22, MRPL44, MRPL15, MRPS16, MRPL20, MRPL1
Mixed, incl. Porphyrin and chlorophyll metabolism, and Iron ion transmembrane transport: ERFE, MB, HMOX1, CP, F7IEF3_CALJA, ENDOV, PPOX, SLC40A1, EPOR, CYBRD1, HFE, UROS, SLC11A2, CYGB, HMBS, TF, PAPLN, TFR2, ABCB7, ALAD, ADGB, SLC25A37, ABCB8, CPOX, ABCB10, HMOX2, HJV, HAMP, NGB, UROD, HEPH, SLC25A39, FECH, TFRC, EPO, LOC100395327, FXN, TMPRSS6, TWSG1, ENSCJAP00000074910, LOC103788828, ENSCJAP00000078071
Mixed, incl. Porphyrin and chlorophyll metabolism, and Iron ion transmembrane transport: ERFE, HMOX1, CP, F7IEF3_CALJA, ENDOV, PPOX, SLC40A1, EPOR, CYBRD1, HFE, UROS, SLC11A2, HMBS, TF, TFR2, ABCB7, ALAD, SLC25A37, ABCB8, CPOX, ABCB10, HMOX2, HJV, HAMP, UROD, HEPH, SLC25A39, FECH, TFRC, EPO, LOC100395327, FXN, TMPRSS6, TWSG1, LOC103788828, ENSCJAP00000078071
Response to iron ion, and Multicopper oxidase: HMOX1, CP, F7IEF3_CALJA, SLC40A1, EPOR, CYBRD1, HFE, SLC11A2, TF, TFR2, HMOX2, HJV, HAMP, HEPH, TFRC, EPO, FXN, TMPRSS6, TWSG1, LOC103788828, ENSCJAP00000078071
Mixed, incl. Regulation of transcription from RNA polymerase II promoter in response to iron, and Multicopper oxidase: HMOX1, CP, F7IEF3_CALJA, SLC40A1, CYBRD1, SLC11A2, HMOX2, HAMP, HEPH, FXN, LOC103788828
Heme oxygenase, and Multicopper oxidase: HMOX1, HMOX2, HEPH, FXN, LOC103788828
Organellar large ribosomal subunit: MRPL11, MRPL40, MRPL12, MRPL3, MRPL2, MRPL4, MRPL24, TUFM, MRPL30, MRPL32, MRPL10, MRPL41, TP53I13, MRPL21, MRPL16, MRPL23, MRPL27, MRRF, F7FUZ2_CALJA, F7DCR6_CALJA, F7IM64_CALJA, MRPS9, MRPL9, MRPL33, MRPL34, MRPL17, MRPL58, MRPL36, MRPL19, MRPL49, MRPL22, MRPL44, MRPL15, MRPS16, MRPL20, MRPL1
